Natural killer cell mediated cytotoxicity - Desmodus rotundus (common vampire bat)
KEGG pathway dro04650
Organism: Desmodus rotundus (common vampire bat) (Eukaryotes > Animals > Mammals > Chiroptera)
Derived from the reference map by orthology, which does not show that the pathway is active here.
Class: Organismal Systems > Immune system

## Interactions and regulation (reference wiring, genes placed by orthology)
  The complex of 112321952 [KLRD1]/112321959 [KLRD1] + 112307057 [KLRC1]/112318526 [KLRC1]/112321816 [KLRC1] activates PTPN6 and PTPN11.
  PTPN11 inhibits VAV2/VAV1/VAV3, LCP2 and LAT/LAT2 by dephosphorylation.
  LCP2 activates GRB2.
  GRB2 activates SOS1/SOS2.
  SOS1/SOS2 activates HRAS group (HRAS, KRAS, NRAS, 112304041 [KRAS]).
  HRAS group activates BRAF/RAF1/ARAF.
  BRAF/RAF1/ARAF activates MAP2K1/MAP2K2 by phosphorylation.
  MAP2K1/MAP2K2 activates MAPK1/MAPK3 by phosphorylation.
  MAPK1/MAPK3 acts indirectly on TNF, CSF2 and IFNG.
  IFNG activates IFNGR1/IFNGR2 and IFNAR1 group (IFNAR1, IFNAR2, IFNGR1, IFNGR2).
  IFNGR1/IFNGR2 acts indirectly on FAS.
  IFNAR1 group acts indirectly on TNFSF10.
  TNFSF10 activates 112305008 [TNFRSF10A_B]/112317424 [TNFRSF10A_B].
  VAV2/VAV1/VAV3 activates RAC1/RAC2/RAC3.
  RAC1/RAC2/RAC3 activates PAK1.
  PAK1 activates MAP2K1/MAP2K2 by phosphorylation.
  LAT/LAT2 activates GRB2.
  PTPN6 inhibits VAV2/VAV1/VAV3, LCP2 and LAT/LAT2 by dephosphorylation.
  ICAM1/ICAM2 activates the complex of ITGAL + ITGB2.
  ICAM1/ICAM2 activates the complex of ITGB2 + ITGAL.
  The complex of ITGB2 + ITGAL activates PTK2B and VAV2/VAV1/VAV3.
  PTK2B activates RAC1/RAC2/RAC3.
  LCK activates TYROBP by phosphorylation.
  TYROBP activates ZAP70 and SYK.
  TYROBP binds 112321952 [KLRD1]/112321959 [KLRD1].
  SYK activates PIK3CD group (PIK3CD, PIK3CA, PIK3CB, PIK3R2, PIK3R3, PIK3R1) and SHC1 group (SHC1, SHC2, SHC3, SHC4).
  SYK activates LCP2, LAT/LAT2 and LAT by phosphorylation.
  SHC1 group activates GRB2.
  PIK3CD group activates RAC1/RAC2/RAC3.
  LAT activates GRB2 and PLCG1/PLCG2.
  ZAP70 activates PIK3CD group and SHC1 group.
  ZAP70 activates LCP2, LAT/LAT2 and LAT by phosphorylation.
  SH3BP2 binds VAV2/VAV1/VAV3 and PLCG1/PLCG2.
  PLCG1/PLCG2 activates VAV2/VAV1/VAV3.
  FYN activates TYROBP, FCER1G and CD247 by phosphorylation.
  CD247 activates ZAP70 and SYK.
  CD247 binds NCR1, 112297203 [FCGR3] and NCR3.
  FCER1G activates ZAP70 and SYK.
  FCER1G binds NCR1, 112297203 [FCGR3] and NCR3.
  CD48 activates CD244.
  CD244 activates SH2D1B, SH2D1A and LAT.
  SH2D1A activates FYN.
  FYN activates CD244 by phosphorylation.
  HCST activates PLCG1/PLCG2, PIK3CD group and GRB2.
  HCST binds KLRK1.
  PPP3CC group (PPP3CC, PPP3CB, PPP3CA, PPP3R1, PPP3R2) activates NFATC2/NFATC1 by dephosphorylation.
  NFATC2/NFATC1 acts indirectly on TNF and CSF2.
  IFNG group (IFNG, IFNB1, 112297048 [IFNA], 112302798 [IFNA], 112302800 [IFNA]) activates IFNAR1 group.
  FASLG activates FAS.
  112296490 [GZMB]/112296591 [GZMB] activates CASP3 and BID.

## Genes
  PIK3CD (112299448): phosphatidylinositol 4,5-bisphosphate 3-kinase catalytic subunit delta isoform [K00922; EC 2.7.1.153]
  PIK3CA (112307667): phosphatidylinositol 4,5-bisphosphate 3-kinase catalytic subunit alpha isoform [K00922; EC 2.7.1.153]
  PIK3CB (112310002): phosphatidylinositol 4,5-bisphosphate 3-kinase catalytic subunit beta isoform isoform X1 [K00922; EC 2.7.1.153]
  PLCG1 (112303845): 1-phosphatidylinositol 4,5-bisphosphate phosphodiesterase gamma-1 isoform X1 [K01116; EC 3.1.4.11]
  112296490: granzyme B-like [K01353; EC 3.4.21.79]
  112296591: granzyme H-like [K01353; EC 3.4.21.79]
  CASP3 (112306749): caspase-3 isoform X1 [K02187; EC 3.4.22.56]
  PIK3R2 (112305224): phosphatidylinositol 3-kinase regulatory subunit beta [K02649]
  PIK3R3 (112314466): phosphoinositide-3-kinase regulatory subunit alpha/beta/delta [K02649]
  PIK3R1 (112321016): phosphatidylinositol 3-kinase regulatory subunit alpha isoform X1 [K02649]
  PRKCA (112316515): protein kinase C alpha type [K02677; EC 2.7.11.13]
  HRAS (112317099): GTPase HRas isoform X1 [K02833]
  SOS1 (112297971): son of sevenless homolog 1 isoform X1 [K03099]
  SOS2 (112310995): son of sevenless homolog 2 [K03099]
  TNF (112302067): tumor necrosis factor isoform X1 [K03156]
  PPP3CC (112305248): serine/threonine-protein phosphatase 2B catalytic subunit gamma isoform isoform X1 [K04348; EC 3.1.3.16]
  PPP3CB (112305449): serine/threonine-protein phosphatase 2B catalytic subunit beta isoform isoform X1 [K04348; EC 3.1.3.16]
  PPP3CA (112317863): serine/threonine-protein phosphatase 2B catalytic subunit alpha isoform [K04348; EC 3.1.3.16]
  GRB2 (112298645): growth factor receptor-bound protein 2 [K04364]
  BRAF (112299790): serine/threonine-protein kinase B-raf [K04365; EC 2.7.11.1]
  RAF1 (112301126): RAF proto-oncogene serine/threonine-protein kinase isoform X1 [K04366; EC 2.7.11.1]
  MAP2K1 (112311345): dual specificity mitogen-activated protein kinase kinase 1 [K04368; EC 2.7.12.2]
  MAP2K2 (112312483): dual specificity mitogen-activated protein kinase kinase 2 [K04369; EC 2.7.12.2]
  MAPK1 (112301746): mitogen-activated protein kinase 1 [K04371; EC 2.7.11.24]
  MAPK3 (112304801): mitogen-activated protein kinase 3 [K04371; EC 2.7.11.24]
  FASLG (112297049): tumor necrosis factor ligand superfamily member 6 [K04389]
  FAS (112307358): tumor necrosis factor receptor superfamily member 6 [K04390]
  RAC1 (112319549): ras-related C3 botulinum toxin substrate 1 [K04392]
  PAK1 (112316047): serine/threonine-protein kinase PAK 1 isoform X1 [K04409; EC 2.7.11.1]
  NFATC1 (112322654): nuclear factor of activated T-cells, cytoplasmic 1 [K04446]
  IFNG (112319176): interferon gamma [K04687]
  TNFSF10 (112307528): tumor necrosis factor ligand superfamily member 10 [K04721]
  112305008: tumor necrosis factor receptor superfamily member 10A-like [K04722]
  112317424: tumor necrosis factor receptor superfamily member 10B-like [K04722]
  BID (112310499): BH3-interacting domain death agonist [K04726]
  IFNAR1 (112305552): interferon alpha/beta receptor 1 [K05130]
  IFNAR2 (112305536): interferon alpha/beta receptor 2 [K05131]
  IFNGR1 (112297082): interferon gamma receptor 1 [K05132]
  IFNGR2 (112308734): interferon gamma receptor 2 [K05133]
  112297048: interferon alpha [K05414]
  112302798: interferon alpha [K05414]
  112302800: interferon alpha [K05414]
  IFNB1 (112300024): interferon beta [K05415]
  CSF2 (112301620): granulocyte-macrophage colony-stimulating factor [K05427]
  PTPN6 (112321823): tyrosine-protein phosphatase non-receptor type 6 isoform X1 [K05697; EC 3.1.3.48]
  FYN (112297021): tyrosine-protein kinase Fyn [K05703; EC 2.7.10.2]
  ITGAL (112304654): integrin alpha-L isoform X1 [K05718]
  VAV2 (112306573): guanine nucleotide exchange factor VAV2 [K05730]
  VAV1 (112312402): proto-oncogene vav [K05730]
  VAV3 (112313799): guanine nucleotide exchange factor VAV3 [K05730]
  SYK (112307282): tyrosine-protein kinase SYK [K05855; EC 2.7.10.2]
  LCK (112299317): tyrosine-protein kinase Lck isoform X1 [K05856; EC 2.7.10.2]
  PLCG2 (112300725): 1-phosphatidylinositol 4,5-bisphosphate phosphodiesterase gamma-2 [K05859; EC 3.1.4.11]
  PTK2B (112312413): protein-tyrosine kinase 2-beta [K05871; EC 2.7.10.2]
  PPP3R1 (112297858): calcineurin subunit B type 1 [K06268]
  PPP3R2 (112304508): calcineurin subunit B type 2 [K06268]
  SHC1 (112316734): LOW QUALITY PROTEIN: SHC-transforming protein 1 [K06279]
  CD247 (112321742): T-cell surface glycoprotein CD3 zeta chain [K06453]
  112297203: low affinity immunoglobulin gamma Fc region receptor III-B-like [K06463]
  ITGB2 (112304402): integrin beta-2 [K06464]
  CD48 (112314802): CD48 antigen [K06479]
  ICAM1 (112301541): intercellular adhesion molecule 1 [K06490]
  112321952: natural killer cells antigen CD94-like [K06516]
  112321959: natural killer cells antigen CD94-like [K06516]
  ICAM2 (112316333): intercellular adhesion molecule 2 [K06523]
  112307057: NKG2-A/NKG2-B type II integral membrane protein-like [K06541]
  112318526: NKG2-A/NKG2-B type II integral membrane protein-like [K06541]
  112321816: NKG2-A/NKG2-B type II integral membrane protein-like [K06541]
  CD244 (112323041): natural killer cell receptor 2B4 [K06582]
  KLRK1 (112322084): NKG2-D type II integral membrane protein-like [K06728]
  NCR1 (112313846): natural cytotoxicity triggering receptor 1 [K06741]
  NCR3 (112302065): natural cytotoxicity triggering receptor 3 [K06743]
  PTPN11 (112310448): tyrosine-protein phosphatase non-receptor type 11 [K07293; EC 3.1.3.48]
  ZAP70 (112315209): tyrosine-protein kinase ZAP-70 isoform X1 [K07360; EC 2.7.10.2]
  LCP2 (112319500): lymphocyte cytosolic protein 2 [K07361]
  LAT (112304844): LOW QUALITY PROTEIN: linker for activation of T-cells family member 1 [K07362]
  PRF1 (112305296): perforin-1 [K07818]
  112304041: GTPase KRas [K07827]
  KRAS (112318275): LOW QUALITY PROTEIN: GTPase KRas [K07827]
  NRAS (112313707): GTPase NRas [K07828]
  RAC2 (112321719): ras-related C3 botulinum toxin substrate 2 [K07860]
  RAC3 (112298813): ras-related C3 botulinum toxin substrate 3 isoform X1 [K07861]
  FCER1G (112297277): high affinity immunoglobulin epsilon receptor subunit gamma [K07983]
  SH3BP2 (112316820): SH3 domain-binding protein 2 [K07984]
  HCST (112320267): hematopoietic cell signal transducer [K07988]
  SH2D1B (112297386): SH2 domain-containing protein 1B [K07989]
  SH2D1A (112310831): SH2 domain-containing protein 1A isoform X1 [K07990]
  TYROBP (112320205): TYRO protein tyrosine kinase binding protein [K07992]
  ARAF (112322484): serine/threonine-protein kinase A-Raf [K08845; EC 2.7.11.1]
  NFATC2 (112303992): nuclear factor of activated T-cells, cytoplasmic 2 [K17332]
  SHC2 (112312297): SHC-transforming protein 2 [K17447]
  SHC3 (112307260): SHC-transforming protein 3 [K17448]
  SHC4 (112311774): SHC-transforming protein 4 [K17449]
  PRKCB (112304830): protein kinase C beta type [K19662; EC 2.7.11.13]
  PRKCG (112321262): protein kinase C gamma type [K19663; EC 2.7.11.13]
  LAT2 (112314763): linker for activation of T-cells family member 2 [K26356]
